Cell cycle organisation > mitosis and meiosis > meiotic recombination > meiotic initiation > homolog pairing factor (ASY1)
Panicum hallii, MapMan bin assignment (PLAZA 5.0)

Identifier: 13.3.5.1.4
Parent bin: Cell cycle organisation > mitosis and meiosis > meiotic recombination > meiotic initiation

Genes assigned to this bin (1):
- Pahal.2G324301
